Coenzyme A biosynthesis in Pediococcus cellicola

Class: Cofactor biosynthesis. Proteins placed by automatic annotation (unreviewed entries).

Sub-pathway: CoA from (R)-pantothenate
Step 1 of 5: pantothenate kinase (EC 2.7.1.33). Genes: coaA (IV80_GL000762, A0A0R2IQC1)
  (R)-pantothenate + ATP = (R)-4'-phosphopantothenate + ADP + H(+) [RHEA:16373]
Step 3 of 5: phosphopantothenoylcysteine decarboxylase (EC 4.1.1.36); phosphopantothenate--cysteine ligase (CTP) (EC 6.3.2.5). Genes: coaBC (IV80_GL000228, A0A0R2IXF6)
  N-[(R)-4-phosphopantothenoyl]-L-cysteine + H(+) = (R)-4'-phosphopantetheine + CO2 [RHEA:16793]
  (R)-4'-phosphopantothenate + L-cysteine + CTP = N-[(R)-4-phosphopantothenoyl]-L-cysteine + CMP + diphosphate + H(+) [RHEA:19397]
Step 4 of 5: pantetheine-phosphate adenylyltransferase (EC 2.7.7.3). Genes: coaD (IV80_GL000007, A0A0R2J0H7)
  (R)-4'-phosphopantetheine + ATP + H(+) = 3'-dephospho-CoA + diphosphate [RHEA:19801]
Step 5 of 5: dephospho-CoA kinase (EC 2.7.1.24). Genes: coaE (IV80_GL000300, A0A0R2IZF9)
  3'-dephospho-CoA + ATP = ADP + CoA + H(+) [RHEA:18245]
